MapMan bin: Protein biosynthesis > organelle machinery > mitochondrial ribosome > large ribosomal subunit proteome > component mtRPL15
Species: Tripterygium wilfordii
Database: MapMan bin assignment (PLAZA 5.0)
Identifier: 17.7.1.1.14
Parent bin: Protein biosynthesis > organelle machinery > mitochondrial ribosome > large ribosomal subunit proteome

Genes assigned to this bin (2):
- TWI75G0931
- TWI79G0070
